One subsystem of EMBL GEMs Clostridium chromiireducens DSM 23318, a genome-scale metabolic model of Clostridium chromiireducens DSM 23318: 6 reactions and 5 genes.
The model file names no subsystems; reactions are grouped by the subsystem or pathway that their identifiers have in BiGG, VMH, KEGG or MetaCyc, so a group may be only a fragment of its pathway.

- Acetyl-CoA + H2O + Oxaloacetate => Citrate + CoA + H+ in the cytosol. Citrate synthase (EC 2.3.3.3), encoded by WP_079439496.1.
- Citrate <=> Isocitrate in the cytosol. Aconitase (EC 4.2.1.3), encoded by WP_079438575.1.
- Cis-Aconitate + H2O <=> Isocitrate in the cytosol. Aconitase (half-reaction B, Isocitrate hydro-lyase) (EC 4.2.1.3), encoded by WP_079438575.1.
- Isocitrate + NADP+ <=> 2-Oxoglutarate + CO2 + NADPH in the cytosol. Isocitrate dehydrogenase (NADP) (EC 1.1.1.42), encoded by WP_079440772.1.
- Citrate <=> Cis-Aconitate + H2O in the cytosol. Aconitase (half-reaction A, Citrate hydro-lyase) (EC 4.2.1.3), encoded by WP_079438575.1.
- Fumarate + H2O <=> L-Malate in the cytosol. Fumarase (EC 4.2.1.2), encoded by WP_079437663.1 and WP_079437664.1.

Subsystem: Citric Acid Cycle